EMBL GEMs Leptospirillum ferrooxidans C2 3: Folate Metabolism
Organism: Leptospirillum ferrooxidans C2 3
9 reactions and 8 genes.
The model file names no subsystems; reactions are grouped by the subsystem or pathway that their identifiers have in BiGG, VMH, KEGG or MetaCyc, so a group may be only a fragment of its pathway.

reaction | equation | compartment | EC | gene rule | PMID
Glycolaldehyde dehydrogenase | Glycolaldehyde + H2O + NAD+ -> Glycolate + 2 H+ + NADH | cytosol | 1.2.1.21 | WP_014450204.1 | -
Methylenetetrahydrofolate dehydrogenase (NADP) | 5,10-Methylenetetrahydrofolate + NADP+ <-> 5,10-Methenyltetrahydrofolate + NADPH | cytosol | 1.5.1.5 | WP_014449211.1 | -
Methenyltetrahydrofolate cyclohydrolase | H2O + 5,10-Methenyltetrahydrofolate <-> 10-Formyltetrahydrofolate + H+ | cytosol | 3.5.4.9 | WP_014449211.1 or WP_014450110.1 | -
Formyltetrahydrofolate deformylase | 10-Formyltetrahydrofolate + H2O -> Formate + H+ + 5,6,7,8-Tetrahydrofolate | cytosol | 3.5.1.10 | WP_014450623.1 | -
Formate-tetrahydrofolate ligase | ATP + Formate + 5,6,7,8-Tetrahydrofolate -> 10-Formyltetrahydrofolate + ADP + Phosphate | cytosol | 6.3.4.3 | WP_014450110.1 | -
Tetrahydrofolate aminomethyltransferase | H2O + 5,10-Methenyltetrahydrofolate -> 5-Formyltetrahydrofolate + H+ | cytosol | 2.1.2.10 | WP_014450291.1 | -
Aminomethyltransferase | 5-Formyltetrahydrofolate + H+ -> H2O + 5,10-Methenyltetrahydrofolate | cytosol | 2.1.2.10 | WP_014448469.1 | -
5 formethyltetrahydrofolate cyclo ligase | 5-Formyltetrahydrofolate + ATP -> ADP + 5,10-Methenyltetrahydrofolate + Phosphate | cytosol | 6.3.3.2 | WP_081495350.1 | -
5 10 methylenetetrahydrofolatereductase  NADPH | 2 H+ + 5,10-Methylenetetrahydrofolate + NADPH -> 5-Methyltetrahydrofolate + NADP+ | cytosol | 1.5.1.20 | WP_014449210.1 | -